Organism: Flammeovirga MY04, genome GCF_001682195.2 (Bacteroidota); 7 of 9 orthologous groups of one pathway present.

- FolE, GTP cyclohydrolase I (COG0302; EC 3.5.4.16): MY04_RS19245 (WP_066212371.1, 218 aa), MY04_RS19880 (WP_066213483.1, 223 aa)
  GTP + H2O = 7,8-dihydroneopterin 3'-triphosphate + formate + H(+)
- NIF3, GTP cyclohydrolase II (COG0327; EC 3.5.4.16): MY04_RS05425 (WP_066207432.1, 365 aa)
  GTP + H2O = 7,8-dihydroneopterin 3'-triphosphate + formate + H(+)
- FolB, Dihydroneopterin aldolase (COG1539; EC 4.1.2.25): MY04_RS00735 (WP_066204875.1, 118 aa)
  7,8-dihydroneopterin = 6-hydroxymethyl-7,8-dihydropterin + glycolaldehyde
- FolK, 7,8-dihydro-6-hydroxymethylpterin-pyrophosphokinase (COG0801; EC 2.7.6.3): MY04_RS05550 (WP_066207472.1, 164 aa)
  6-hydroxymethyl-7,8-dihydropterin + ATP = (7,8-dihydropterin-6-yl)methyl diphosphate + AMP + H(+)
- FolP, Dihydropteroate synthase (COG0294; EC 2.5.1.15): MY04_RS10340 (WP_066209394.1, 282 aa)
  (7,8-dihydropterin-6-yl)methyl diphosphate + 4-aminobenzoate = 7,8-dihydropteroate + diphosphate
- FolC, Folylpolyglutamate synthase/Dihydrofolate synthase (COG0285; EC 6.3.2.12;EC 6.3.2.17): MY04_RS09845 (WP_066209141.1, 422 aa)
  7,8-dihydropteroate + L-glutamate + ATP = 7,8-dihydrofolate + ADP + phosphate + H(+); (6S)-5,6,7,8-tetrahydrofolyl-(gamma-L-Glu)(n) + L-glutamate + ATP = (6S)-5,6,7,8-tetrahydrofolyl-(gamma-L-Glu)(n+1) + ADP + phosphate + H(+)
- FolA, Dihydrofolate reductase (COG0262; EC 1.5.1.3): MY04_RS03475 (WP_066206380.1, 179 aa), MY04_RS14595 (WP_066210711.1, 164 aa), MY04_RS15100 (WP_066210878.1, 180 aa)
  (6S)-5,6,7,8-tetrahydrofolate + NADP(+) = 7,8-dihydrofolate + NADPH + H(+)
Not found in this genome: FolE2 (COG1469), PhoA (COG1785)

Pathway or system: Folate biosynthesis.
